# Mismatch repair - Pseudoalteromonas distincta
KEGG pathway pdv03430
Organism: Pseudoalteromonas distincta (Prokaryotes > Bacteria > other Gammaproteobacteria > Pseudoalteromonas)
Genes are placed on KEGG's reference pathway by orthology. The organism may not use every step.
Class: Genetic Information Processing > Replication and repair

[Genes]
mutS (FFU37_11450): DNA mismatch repair protein MutS [K03555]
mutL (FFU37_13970): DNA mismatch repair endonuclease MutL [K03572]
mutH (FFU37_02880): DNA mismatch repair endonuclease MutH [K03573]
uvrD (FFU37_14190): DNA helicase II [K03657; EC 5.6.2.4]
sbcB (FFU37_08630): exodeoxyribonuclease I [K01141; EC 3.1.11.1]
xseA (FFU37_02465): exodeoxyribonuclease VII large subunit [K03601; EC 3.1.11.6]
FFU37_11855: exodeoxyribonuclease VII small subunit [K03602; EC 3.1.11.6]
recJ (FFU37_12700): single-stranded-DNA-specific exonuclease RecJ [K07462; EC 3.1.-.-]
ssb (FFU37_00655): single-stranded DNA-binding protein [K03111]
dnaE (FFU37_03985): DNA polymerase III subunit alpha [K02337; EC 2.7.7.7]
dnaN (FFU37_15450): DNA polymerase III subunit beta [K02338; EC 2.7.7.7]
FFU37_08960: DNA polymerase III subunit gamma/tau [K02343; EC 2.7.7.7]
holA (FFU37_09950): DNA polymerase III subunit delta [K02340; EC 2.7.7.7]
FFU37_05350: DNA polymerase III subunit delta' [K02341; EC 2.7.7.7]
dnaQ (FFU37_04300): DNA polymerase III subunit epsilon [K02342; EC 2.7.7.7]
FFU37_06370: 3'-5' exonuclease [K02342; EC 2.7.7.7]
FFU37_12050: 3'-5' exonuclease [K02342; EC 2.7.7.7]
FFU37_12260: DNA polymerase III subunit chi [K02339; EC 2.7.7.7]
ligA (FFU37_09620): NAD-dependent DNA ligase LigA [K01972; EC 6.5.1.2]
FFU37_00590: Dam family site-specific DNA-(adenine-N6)-methyltransferase [K06223; EC 2.1.1.72]
